Organism: Alicycliphilus denitrificans K601. Proteins placed by automatic annotation (unreviewed entries).

Member: lipid IVA 3-deoxy-D-manno-octulosonic acid transferase (EC 2.4.99.12). Genes: Alide2_2908 (F4G4Y3)
  lipid IVA (E. coli) + CMP-3-deoxy-beta-D-manno-octulosonate = alpha-Kdo-(2->6)-lipid IVA (E. coli) + CMP + H(+) [RHEA:28066]

Pathway: LPS core biosynthesis (bacterial outer membrane biogenesis) in Alicycliphilus denitrificans K601.
